Methylglyoxal Metabolism in Dechloromonas agitata is5
Subsystem of EMBL GEMs Dechloromonas agitata is5, a genome-scale metabolic model of Dechloromonas agitata is5. It holds 4 reactions and 4 genes.
The model file names no subsystems; reactions are grouped by the subsystem or pathway that their identifiers have in BiGG, VMH, KEGG or MetaCyc, so a group may be only a fragment of its pathway.

- Dihydroxyacetone phosphate => Methylglyoxal + Phosphate in the cytosol. Methylglyoxal synthase (EC 4.2.3.3), spontaneous (no gene).
- H+ + Methylglyoxal + NADPH => Acetol + NADP+ in the cytosol. Aldose reductase (methylglyoxal) (EC 1.1.1.-), encoded by WP_027459039.1.
- Reduced glutathione + Methylglyoxal => (R)-S-Lactoylglutathione in the cytosol. Lactoylglutathione lyase (EC 4.4.1.5), encoded by WP_027457619.1.
- H2O + (R)-S-Lactoylglutathione => Reduced glutathione + H+ + D-Lactate in the cytosol. Hydroxyacylglutathione hydrolase (EC 3.1.2.6), encoded by WP_027457830.1 or WP_027458150.1.

Genes: WP_027459039.1, WP_027457830.1, WP_027458150.1, WP_027457619.1